A KEGG organism pathway
Organism: Pseudomonas marginalis (Prokaryotes > Bacteria > other Gammaproteobacteria > Pseudomonas)
Derived from the reference map by orthology, which does not show that the pathway is active here.
Only part of this genome's gene assignments is listed here.

Reactions
  L-Alanine <=> D-Alanine (R00401, EC 5.1.1.1). Catalysed by alanine racemase: alr (U0037_29975).
  D-Glutamine => D-Glutamate. D-Glutamine + H2O <=> D-Glutamate + Ammonia (R01579, EC 3.5.1.2). Catalysed by glutaminase: glsB (U0037_17930).
  D-Glutamate => UDP-N-acetylmuramoyl-L-alanyl-D-glutamate. ATP + UDP-N-acetylmuramoyl-L-alanine + D-Glutamate <=> ADP + Orthophosphate + UDP-N-acetylmuramoyl-L-alanyl-D-glutamate (R02783, EC 6.3.2.9). Catalysed by UDP-N-acetylmuramoylalanine--D-glutamate ligase: murD (U0037_04760).
  L-Glutamate <=> D-Glutamate (R00260, EC 5.1.1.3). Catalysed by glutamate racemase: murI (U0037_03725).
  LL-2,6-Diaminoheptanedioate <=> meso-2,6-Diaminoheptanedioate (R02735, EC 5.1.1.7). Catalysed by diaminopimelate epimerase: dapF (U0037_17775).
  meso-2,6-Diaminoheptanedioate => L-Lysine. meso-2,6-Diaminoheptanedioate <=> L-Lysine + CO2 (R00451, EC 4.1.1.20). Catalysed by diaminopimelate decarboxylase: lysA (U0037_29870).

This pathway is D-Amino acid metabolism - Pseudomonas marginalis.
KEGG pathway pmab00470
Class: Metabolism > Metabolism of other amino acids
